Pathway: Glycosphingolipid biosynthesis - ganglio series - Trichosporon asahii var. asahii
KEGG pathway tasa00604
Organism: Trichosporon asahii var. asahii (Eukaryotes > Fungi > Basidiomycetes > Tremellomycetes)
Projected from a reference pathway through KEGG orthologs, so not all of it need apply to this organism.
Class: Metabolism > Glycan biosynthesis and metabolism

[Reactions]
  GM2 => GM3. GM2 + H2O <=> GM3 + N-Acetyl-D-galactosamine (R06004, EC 3.2.1.52). Catalysed by hexosaminidase: A1Q1_02783.

[Other genes on the map]
  A1Q1_03040: hypothetical protein [K03372; EC 2.3.1.-]
